A KEGG organism pathway
Organism: Legionella cherrii (Prokaryotes > Bacteria > other Gammaproteobacteria > Legionella)
Genes are placed on KEGG's reference pathway by orthology. The organism may not use every step.

Reactions
* Pyruvate => (S)-2-Acetolactate. (S)-2-Acetolactate + CO2 <=> 2 Pyruvate (R00226, EC 2.2.1.6). Catalysed by acetolactate synthase I/II/III large subunit: budB (NCTC11976_00944).
* 2-Oxobutanoate => (S)-2-Aceto-2-hydroxybutanoate. Pyruvate + 2-Oxobutanoate <=> (S)-2-Aceto-2-hydroxybutanoate + CO2 (R08648, EC 2.2.1.6). Catalysed by acetolactate synthase I/II/III large subunit: budB.
* 3-Methyl-2-oxobutanoic acid => L-Valine. L-Valine + H2O + NAD+ <=> 3-Methyl-2-oxobutanoic acid + Ammonia + NADH + H+ (R01434, EC 1.4.1.9). Catalysed by leucine dehydrogenase: ldh (NCTC11976_01351).
* (S)-3-Methyl-2-oxopentanoic acid => L-Isoleucine. L-Isoleucine + NAD+ + H2O <=> (S)-3-Methyl-2-oxopentanoic acid + Ammonia + NADH + H+ (R02196, EC 1.4.1.9). Catalysed by leucine dehydrogenase: ldh.
* L-Leucine <=> 4-Methyl-2-oxopentanoate. L-Leucine + H2O + NAD+ <=> 4-Methyl-2-oxopentanoate + Ammonia + NADH + H+ (R01088, EC 1.4.1.9). Catalysed by leucine dehydrogenase: ldh.

This pathway is Valine, leucine and isoleucine biosynthesis - Legionella cherrii.
KEGG pathway lcj00290
Class: Metabolism > Amino acid metabolism
